A KEGG organism pathway
Organism: Neoundibacterium piscinae (Prokaryotes > Bacteria > Betaproteobacteria > Neoundibacterium)
Genes are placed on KEGG's reference pathway by orthology. The organism may not use every step.

[Reaction sequence 1 (genes listed for only part of it)]
Step 1: L-Leucine <=> 4-Methyl-2-oxopentanoate. Reaction R01090. No gene is listed for this step.
Step 2: 4-Methyl-2-oxopentanoate + Enzyme N6-(lipoyl)lysine => [Dihydrolipoyllysine-residue (2-methylpropanoyl)transferase] S-(3-methylbutanoyl)dihydrolipoyllysine. Reaction R07601 then R07602. No gene is listed for this step.
Step 3: [Dihydrolipoyllysine-residue (2-methylpropanoyl)transferase] S-(3-methylbutanoyl)dihydrolipoyllysine => 3-Methylbutanoyl-CoA + Enzyme N6-(dihydrolipoyl)lysine. Reaction R04097. No gene is listed for this step.
Step 4: Enzyme N6-(dihydrolipoyl)lysine => Enzyme N6-(lipoyl)lysine. Enzyme N6-(dihydrolipoyl)lysine + NAD+ <=> Enzyme N6-(lipoyl)lysine + NADH + H+ (R07618, EC 1.8.1.4). Catalysed by dihydrolipoyl dehydrogenase: lpdA (EJG51_001830), lpdA (EJG51_005185).
Step 5: From the product of step 3: 3-Methylbutanoyl-CoA => 3-Methylcrotonyl-CoA. 3-Methylbutanoyl-CoA + FAD <=> 3-Methylcrotonyl-CoA + FADH2 (R04095, EC 1.3.8.4, 1.3.8.7). Catalysed by acyl-CoA dehydrogenase: EJG51_017705; isovaleryl-CoA dehydrogenase: EJG51_011440.
Step 6: 3-Methylcrotonyl-CoA => 3-Methylglutaconyl-CoA. ATP + 3-Methylcrotonyl-CoA + HCO3- <=> ADP + Orthophosphate + 3-Methylglutaconyl-CoA (R04138, EC 6.4.1.4). Catalysed by 3-methylcrotonyl-CoA carboxylase alpha subunit: EJG51_011375; 3-methylcrotonyl-CoA carboxylase beta subunit: EJG51_011405.
Step 7: 3-Methylglutaconyl-CoA <=> (S)-3-Hydroxy-3-methylglutaryl-CoA. (S)-3-Hydroxy-3-methylglutaryl-CoA <=> 3-Methylglutaconyl-CoA + H2O (R02085, EC 4.2.1.18). Catalysed by methylglutaconyl-CoA hydratase: EJG51_011400.
Step 8: (S)-3-Hydroxy-3-methylglutaryl-CoA => Acetoacetate. Reaction R01360. No gene is listed for this step.

[Further reactions]
* (S)-2-Methylbutanoyl-CoA => 2-Methylbut-2-enoyl-CoA. (S)-2-Methylbutanoyl-CoA + Acceptor <=> 2-Methylbut-2-enoyl-CoA + Reduced acceptor (R03172, EC 1.3.8.7). Catalysed by acyl-CoA dehydrogenase: EJG51_017705.
* 2-Methylbut-2-enoyl-CoA => (2S,3S)-3-Hydroxy-2-methylbutanoyl-CoA. (2S,3S)-3-Hydroxy-2-methylbutanoyl-CoA <=> 2-Methylbut-2-enoyl-CoA + H2O (R04204, EC 4.2.1.17). Catalysed by enoyl-CoA hydratase: EJG51_014975.
* 2-Methylacetoacetyl-CoA => Propanoyl-CoA + Acetyl-CoA. Propanoyl-CoA + Acetyl-CoA <=> CoA + 2-Methylacetoacetyl-CoA (R00927, EC 2.3.1.16). Catalysed by acetyl-CoA acyltransferase: EJG51_015200.
* Acetyl-CoA <=> Acetoacetyl-CoA. 2 Acetyl-CoA <=> CoA + Acetoacetyl-CoA (R00238, EC 2.3.1.16, 2.3.1.9). Catalysed by acetyl-CoA C-acetyltransferase: EJG51_011430, EJG51_011575, EJG51_013740; acetyl-CoA acyltransferase: EJG51_015200.
* 2-Methylpropanoyl-CoA => 2-Methylprop-2-enoyl-CoA. 2-Methylpropanoyl-CoA + Acceptor <=> 2-Methylprop-2-enoyl-CoA + Reduced acceptor (R02661, EC 1.3.8.7). Catalysed by acyl-CoA dehydrogenase: EJG51_017705.
* 2-Methylprop-2-enoyl-CoA => (S)-3-Hydroxyisobutyryl-CoA. 2-Methylprop-2-enoyl-CoA + H2O <=> (S)-3-Hydroxyisobutyryl-CoA (R04224, EC 4.2.1.17). Catalysed by enoyl-CoA hydratase: EJG51_014975.
* (S)-3-Hydroxyisobutyrate <=> (S)-Methylmalonate semialdehyde. (S)-3-Hydroxyisobutyrate + NAD+ <=> (S)-Methylmalonate semialdehyde + NADH + H+ (R05066, EC 1.1.1.31). Catalysed by 3-hydroxyisobutyrate dehydrogenase: mmsB (EJG51_017235).
* 3-Methylcrotonyl-CoA <=> 3-Hydroxyisovaleryl-CoA. 3-Hydroxyisovaleryl-CoA <=> 3-Methylcrotonyl-CoA + H2O (R04137, EC 4.2.1.17). Catalysed by enoyl-CoA hydratase: EJG51_014975.
* Acetoacetate <=> Acetoacetyl-CoA. Succinyl-CoA + Acetoacetate <=> Succinate + Acetoacetyl-CoA (R00410, EC 2.8.3.5). Catalysed by 3-oxoacid CoA-transferase subunit A: EJG51_005645; 3-oxoacid CoA-transferase subunit B: EJG51_005640.
* 2-Methyl-3-oxopropanoate => Propanoyl-CoA. 2-Methyl-3-oxopropanoate + CoA + NAD+ <=> Propanoyl-CoA + CO2 + NADH + H+ (R00922, EC 1.2.1.27). Catalysed by malonate-semialdehyde dehydrogenase (acetylating) / methylmalonate-semialdehyde dehydrogenase: EJG51_002435, EJG51_017250.
* L-3-Aminoisobutanoate <=> (S)-Methylmalonate semialdehyde. L-Alanine + (S)-Methylmalonate semialdehyde <=> Pyruvate + L-3-Aminoisobutanoate (R04187, EC 2.6.1.18). Catalysed by beta-alanine--pyruvate transaminase: EJG51_002430.

The pathway described above: Valine, leucine and isoleucine degradation - Neoundibacterium piscinae
KEGG pathway upi00280
Class: Metabolism > Amino acid metabolism
